Organism: Glycine max
Source: MapMan bin assignment (MapMan store resource 533)

Scaffold protein (2):
LOC100527496 LOC100811312

Scaffold protein (4):
LOC100527356 LOC100803112 LOC100806364 LOC100807119

Scaffold protein (2):
LOC100787510, LOC100781396

Factor (1):
LOC100814706

MapMan bin: Coenzyme metabolism > iron-sulfur cluster assembly machinery > plastidial SUF system > transfer phase
Identifier: 7.11.1.2
Parent bin: Coenzyme metabolism > iron-sulfur cluster assembly machinery > plastidial SUF system
Child terms with annotated genes: Coenzyme metabolism > iron-sulfur cluster assembly machinery > plastidial SUF system > transfer phase > scaffold protein (SUF-A) (2); Coenzyme metabolism > iron-sulfur cluster assembly machinery > plastidial SUF system > transfer phase > scaffold protein (NFU1/2/3) (4); Coenzyme metabolism > iron-sulfur cluster assembly machinery > plastidial SUF system > transfer phase > scaffold protein (HCF101) (2); Coenzyme metabolism > iron-sulfur cluster assembly machinery > plastidial SUF system > transfer phase > assembly factor (COG0354p/IBA57.2) (1)
